Vitamin B6 metabolism - Salisediminibacterium beveridgei
KEGG pathway bbev00750
Organism: Salisediminibacterium beveridgei (Prokaryotes > Bacteria > Bacilli > Salisediminibacterium)
Projected from a reference pathway through KEGG orthologs, so not all of it need apply to this organism.
Class: Metabolism > Metabolism of cofactors and vitamins

Reactions:
2-Oxo-3-hydroxy-4-phosphobutanoate <=> O-Phospho-4-hydroxy-L-threonine. O-Phospho-4-hydroxy-L-threonine + 2-Oxoglutarate <=> 2-Oxo-3-hydroxy-4-phosphobutanoate + L-Glutamate (R05085, EC 2.6.1.52). Catalysed by phosphoserine aminotransferase: serC (BBEV_1090).
D-Ribose 5-phosphate + D-Glyceraldehyde 3-phosphate + L-Glutamine => Pyridoxal phosphate. D-Ribose 5-phosphate + D-Glyceraldehyde 3-phosphate + L-Glutamine <=> Pyridoxal phosphate + L-Glutamate + 3 H2O + Orthophosphate (R10089, EC 4.3.3.6). Catalysed by pyridoxal 5'-phosphate synthase pdxS subunit: pdxS (BBEV_3369); pyridoxal 5'-phosphate synthase pdxT subunit: pdxT (BBEV_3368).
O-Phospho-4-hydroxy-L-threonine => 4-Hydroxy-L-threonine. O-Phospho-4-hydroxy-L-threonine + H2O <=> 4-Hydroxy-L-threonine + Orthophosphate (R05086, EC 4.2.3.1). Catalysed by threonine synthase: thrC-1 (BBEV_0077), thrC-2 (BBEV_0453).

Modules complete in this genome:
Pyridoxal phosphate biosynthesis, R5P + glyceraldehyde-3P + glutamine => pyridoxal-P (M00916)
